NAD(+) biosynthesis in Streptomyces hoynatensis

Class: Cofactor biosynthesis. Proteins placed by automatic annotation (unreviewed entries).

Sub-pathway: iminoaspartate from L-aspartate (oxidase route)
Step 1 of 1: L-aspartate oxidase (EC 1.4.3.16). Genes: D7294_10450 (A0A3A9Z7F9)
  L-aspartate + O2 = iminosuccinate + H2O2 [RHEA:25876]

Sub-pathway: nicotinate D-ribonucleotide from nicotinate
Step 1 of 1: nicotinate phosphoribosyltransferase (EC 6.3.4.21). Genes: D7294_20310 (A0A3A9YUR6)
  5-phospho-alpha-D-ribose 1-diphosphate + nicotinate + ATP + H2O = nicotinate beta-D-ribonucleotide + ADP + phosphate + diphosphate [RHEA:36163]

Sub-pathway: quinolinate from iminoaspartate
Step 1 of 1: quinolinate synthase (EC 2.5.1.72). Genes: nadA (D7294_12415, A0A3A9Z249)
  iminosuccinate + dihydroxyacetone phosphate = quinolinate + phosphate + 2 H2O + H(+) [RHEA:25888]

Sub-pathway: nicotinate D-ribonucleotide from quinolinate
Step 1 of 1: nicotinate-nucleotide diphosphorylase (carboxylating) (EC 2.4.2.19). Genes: D7294_10445 (A0A3A9Z389)
  nicotinate beta-D-ribonucleotide + CO2 + diphosphate = quinolinate + 5-phospho-alpha-D-ribose 1-diphosphate + 2 H(+) [RHEA:12733]

Sub-pathway: deamido-NAD(+) from nicotinate D-ribonucleotide
Step 1 of 1: nicotinate-nucleotide adenylyltransferase (EC 2.7.7.18). Genes: nadD (D7294_29720, A0A3A9YNZ2)
  nicotinate beta-D-ribonucleotide + ATP + H(+) = deamido-NAD(+) + diphosphate [RHEA:22860]

Sub-pathway: NAD(+) from deamido-NAD(+) (L-Gln route)
Step 1 of 1: NAD(+) synthase (glutamine-hydrolyzing) (EC 6.3.5.1). Genes: nadE (D7294_19895, A0A3A9YUK0), nadE (D7294_05775, A0A3A9ZCN3)
  deamido-NAD(+) + L-glutamine + ATP + H2O = L-glutamate + AMP + diphosphate + NAD(+) + H(+) [RHEA:24384]
